L-valine degradation in Bordetella genomosp. 4

Class: Amino-acid degradation. Proteins placed by automatic annotation (unreviewed entries).

Member: 3-hydroxyisobutyrate dehydrogenase (EC 1.1.1.31). Genes: CAL20_11955 (A0A261U5M2)
  3-hydroxy-2-methylpropanoate + NAD(+) = 2-methyl-3-oxopropanoate + NADH + H(+) [RHEA:17681]
